MapMan bin: Vesicle trafficking > post-Golgi trafficking > vesicle tethering > HOPS/CORVET tethering complexes > CORVET-specific component VPS3
Species: Fragaria vesca
Database: MapMan bin assignment (PLAZA 5.0)
Identifier: 22.3.4.9.7
Parent bin: Vesicle trafficking > post-Golgi trafficking > vesicle tethering > HOPS/CORVET tethering complexes

Genes assigned to this bin (1):
- FvH4_3g11790
